Cell cycle organisation > organellar DNA replication > DNA primase and helicase (TWINKLE)
Brachypodium distachyon, MapMan bin assignment (PLAZA 5.0)

Identifier: 13.5.2
Parent bin: Cell cycle organisation > organellar DNA replication

Genes assigned to this bin (1):
- LOC100846256 (twinkle homolog protein, chloroplastic/mitochondrial)
